One subsystem of EMBL GEMs Demequina sediminicola NBRC 105855, a genome-scale metabolic model of Demequina sediminicola NBRC 105855: 3 reactions and 2 genes.
The model file names no subsystems; reactions are grouped by the subsystem or pathway that their identifiers have in BiGG, VMH, KEGG or MetaCyc, so a group may be only a fragment of its pathway.

reaction | equation | compartment | EC | gene rule | PMID
DCTP deaminase | CTP + H+ + H2O => Ammonium + UTP | cytosol | 3.5.4.13 | WP_062070184.1 | -
ITP:cytidine 5'-phosphotransferase | Cytidine + ITP => CMP + H+ + IDP | cytosol | 2.7.1.48 | WP_062071060.1 | -
Uridine kinase (ITP:Uridine) | ITP + Uridine => H+ + IDP + UMP | cytosol | 2.7.1.48 | WP_062071060.1 | -

Subsystem: Pyrimidine metabolism